MapMan bin: External stimuli response > salinity > SOS (Salt Overly Sensitive) signalling pathway > pyridoxal kinase (SOS4/SNO1)
Species: Eragrostis curvula
Database: MapMan bin assignment (PLAZA 5.0)
Identifier: 26.6.1.3
Parent bin: External stimuli response > salinity > SOS (Salt Overly Sensitive) signalling pathway

Genes assigned to this bin (2):
- EJB05_00572
- EJB05_54243
